One subsystem of Pgriseofulvum (Penicillium-GEMs), a genome-scale metabolic model of Penicillium griseofulvum: 11 reactions and 5 genes.
The model file names no subsystems; reactions are grouped by the subsystem or pathway that their identifiers have in BiGG, VMH, KEGG or MetaCyc, so a group may be only a fragment of its pathway.

1. no name ENZRXN-9221
   acetyl-CoA + NADPH + 3 malonyl-CoA + 3 H+ → 4 CoA + NADP+ + H2O + 6-methylsalicylate + 3 CO2  (CCO-CYTOSOL)
   Genes: KXG51005.1

2. no name ENZRXN-22745
   6-methylsalicylate + H+ → 3-methylphenol + CO2  (CCO-CYTOSOL)
   Genes: KXG50992.1

3. no name ENZRXN-22746
   3-methylphenol + H+ + oxygen + NADPH → toluquinol + NADP+ + H2O  (CCO-CYTOSOL)
   Genes: KXG51003.1

4. no name ENZRXN-22748
   NADPH + 3-methylphenol + H+ + oxygen → H2O + NADP+ + 3-hydroxybenzyl alcohol  (CCO-CYTOSOL)
   Genes: KXG50991.1

5. no name ENZRXN-22747
   H+ + oxygen + NADPH + 3-hydroxybenzyl alcohol → gentisyl alcohol + NADP+ + H2O  (CCO-CYTOSOL)
   Genes: KXG51003.1

6. gentisyl alcohol dehydrogenase
   NADP+ + gentisyl alcohol → NADPH + gentisaldehyde + H+  (CCO-CYTOSOL)
   Genes: unknown gene

7. isoepoxydon synthase
   gentisaldehyde → isoepoxydon  (CCO-CYTOSOL)
   Genes: unknown gene

8. no name ENZRXN-22750
   NADP+ + isoepoxydon → NADPH + phyllostine + H+  (CCO-CYTOSOL)
   Genes: KXG51000.1

9. no name ENZRXN-22752
   phyllostine → neopatulin  (CCO-CYTOSOL)
   Genes: unknown gene

10. ascladiol synthase
   H+ + neopatulin + NADPH → ascladiol + NADP+  (CCO-CYTOSOL)
   Genes: unknown gene

11. patuliin synthase
   ascladiol + NADP+ → patulin + H+ + NADPH  (CCO-CYTOSOL)
   Genes: unknown gene

Subsystem: patulin biosynthesis